Clusters of the STRING functional association network
Organism: Lactobacillus jensenii

rRNA-binding: rplC, rplD, rplW, rpsS, rplV, rpsC, rplP, rpmC, rpsQ, rplN, rplX, rplE, rpsH, rplF, rplR, rpsE, rpmD, rplO, secY, infA, rpsM, rplJ
Mixed, incl. Peptidoglycan biosynthesis, and Cell division: APT14087.1, asnB, murA, murF, alr, APT14197.1, rnr, murB, APT14648.1, APT14707.1, asnA, APT14937.1, mnmA, APT14949.1, APT14951.1, APT14952.1, APT14953.1, APT14954.1, APT14956.1, APT14957.1, APT14958.1, sepF, ftsZ, ftsA, divIB, murG, murD, mraY, APT14966.1, ftsL, rsmH, mraZ, APT14970.1, APT14971.1, APT14991.1, APT15009.1, APT15015.1, APT15038.1, murC, APT15091.1, APT15095.1, APT15263.1, murE, ddl
Mixed, incl. Peptidoglycan biosynthesis, and Reproduction: APT14087.1, murA, murF, alr, APT14197.1, rnr, murB, APT14648.1, APT14707.1, APT14937.1, mnmA, APT14949.1, APT14951.1, APT14952.1, APT14953.1, APT14954.1, APT14956.1, APT14957.1, APT14958.1, sepF, ftsZ, ftsA, divIB, murG, murD, mraY, APT14966.1, ftsL, rsmH, mraZ, APT14991.1, APT15009.1, APT15038.1, murC, APT15091.1, APT15095.1, ddl
Cell division, and Carboxypeptidase activity: murA, murF, alr, APT14197.1, murB, APT14648.1, APT14707.1, APT14937.1, APT14956.1, APT14957.1, APT14958.1, sepF, ftsZ, ftsA, divIB, murG, murD, mraY, APT14966.1, ftsL, rsmH, mraZ, APT14991.1, APT15038.1, murC, APT15091.1, APT15095.1, ddl
Peptidoglycan biosynthesis: murA, murF, alr, murB, APT14648.1, APT14707.1, APT14937.1, murG, murD, mraY, APT14966.1, APT14991.1, APT15038.1, murC, APT15091.1, APT15095.1, ddl
Peptidoglycan synthesis: murA, murF, alr, murB, APT14937.1, murG, murD, mraY, murC, ddl
D-Glutamine and D-glutamate metabolism, and Vancomycin resistance: APT14937.1, murG, murD, mraY, murC
rRNA-binding: rplC, rplD, rplW, rplV, rpsC, rplP, rpmC, rpsQ, rplN, rplX, rplF, rplR, rpmD, rplJ
rRNA-binding: rplD, rplW, rplV, rpsC, rplP, rpmC, rpsQ, rplN, rplX
Reproduction, and Identical protein binding: APT14197.1, APT14956.1, APT14957.1, APT14958.1, sepF, ftsZ, ftsA, divIB, ftsL, rsmH, mraZ
Reproduction, and DivIVA domain: APT14956.1, APT14957.1, sepF, ftsZ, ftsA
Cell division site, and rRNA base methylation: APT14197.1, divIB, ftsL, rsmH, mraZ
Mixed, incl. Methionine biosynthesis, and Sulfurtransferase activity: mnmA, APT14949.1, APT14951.1, APT14952.1, APT14954.1
Asparagine biosynthesis, and Asp/Glu racemase: asnB, asnA, APT15015.1, APT15263.1, murE
Mixed, incl. Peptidase M16, C-terminal, and Fatty acid biosynthesis: APT13891.1, APT14445.1, APT14446.1, APT14447.1, APT14448.1, APT14449.1, APT14450.1, APT14451.1, APT14452.1, APT14453.1, pgsA
Mixed, incl. Peptidase M16, C-terminal, and Fatty acid biosynthesis: APT14446.1, APT14447.1, APT14448.1, APT14450.1, APT14451.1, APT14452.1
Mixed, incl. Sulfur relay system, and Regulation of cell shape: APT14950.1, mreD, mreC, APT14974.1, radC, APT14976.1, APT14977.1, valS, APT14979.1, thiI, APT14981.1, APT14984.1, APT14985.1, APT14986.1, APT14987.1
Mixed, incl. Cell shape determining protein MreB, and Phosphoglycolate phosphatase-like, domain 2: mreD, mreC, APT14974.1, radC, APT14976.1, APT14977.1, valS
Mixed, incl. Chromosome partition, and Sister chromatid cohesion: smc, der, cmk, APT14889.1, APT14890.1, APT14891.1, scpB, scpA, APT14894.1, xerD, APT14896.1
Chromosome partition, and Sister chromatid cohesion: smc, scpB, scpA, APT14894.1, xerD, APT14896.1
Mixed, incl. Acyltransferase family, and tRNA 3-trailer cleavage: APT14905.1, APT14906.1, rnz, APT14908.1, obgE
